Organism: Solanum tuberosum
Source: PlantRegMap
Method: promoter scan with the factor's binding motif, no further support

Genes with the motif in their promoter (569):
MBP10, PGSC0003DMG400000184, PGSC0003DMG400000295, PGSC0003DMG400000331, PGSC0003DMG400000370, PGSC0003DMG400000421, PGSC0003DMG400000512, PGSC0003DMG400000537, PGSC0003DMG400000539, PGSC0003DMG400000555, PGSC0003DMG400000672, PGSC0003DMG400000682, PGSC0003DMG400000706, PGSC0003DMG400000875, PGSC0003DMG400000884, PGSC0003DMG400000890, PGSC0003DMG400000981, PGSC0003DMG400000996, PGSC0003DMG400001048, PGSC0003DMG400001082, PGSC0003DMG400001166, PGSC0003DMG400001180, PGSC0003DMG400001181, PGSC0003DMG400001211, PGSC0003DMG400001251,
PGSC0003DMG400001252, PGSC0003DMG400001288, PGSC0003DMG400001352, PGSC0003DMG400001594, PGSC0003DMG400001742, PGSC0003DMG400001812, PGSC0003DMG400001838, PGSC0003DMG400001851, PGSC0003DMG400001855, PGSC0003DMG400001866, PGSC0003DMG400002035, PGSC0003DMG400002155, PGSC0003DMG400002182, PGSC0003DMG400002190, PGSC0003DMG400002267, PGSC0003DMG400002273, PGSC0003DMG400002274, PGSC0003DMG400002301, PGSC0003DMG400002304, PGSC0003DMG400002502, PGSC0003DMG400002560, PGSC0003DMG400002574, PGSC0003DMG400002582, PGSC0003DMG400002781, PGSC0003DMG400002942,
PGSC0003DMG400003040, PGSC0003DMG400003181, PGSC0003DMG400003245, PGSC0003DMG400003330, PGSC0003DMG400003367, PGSC0003DMG400003631, PGSC0003DMG400003643, PGSC0003DMG400003717, PGSC0003DMG400003760, PGSC0003DMG400003838, PGSC0003DMG400003839, PGSC0003DMG400003863, PGSC0003DMG400004062, PGSC0003DMG400004077, PGSC0003DMG400004124, PGSC0003DMG400004132, PGSC0003DMG400004150, PGSC0003DMG400004248, PGSC0003DMG400004272, PGSC0003DMG400004285, PGSC0003DMG400004306, PGSC0003DMG400004411, PGSC0003DMG400004483, PGSC0003DMG400004514, PGSC0003DMG400004529,
PGSC0003DMG400004970, PGSC0003DMG400005015, PGSC0003DMG400005037, PGSC0003DMG400005124, PGSC0003DMG400005174, PGSC0003DMG400005441, PGSC0003DMG400005806, PGSC0003DMG400005847, PGSC0003DMG400005910, PGSC0003DMG400005925, PGSC0003DMG400005955, PGSC0003DMG400006009, PGSC0003DMG400006040, PGSC0003DMG400006081, PGSC0003DMG400006173, PGSC0003DMG400006186, PGSC0003DMG400006257, PGSC0003DMG400006373, PGSC0003DMG400006403, PGSC0003DMG400006613, PGSC0003DMG400006735, PGSC0003DMG400006784, PGSC0003DMG400006860, PGSC0003DMG400006914, PGSC0003DMG400006975,
PGSC0003DMG400007057, PGSC0003DMG400007092, PGSC0003DMG400007094, PGSC0003DMG400007116, PGSC0003DMG400007329, PGSC0003DMG400007338, PGSC0003DMG400007384, PGSC0003DMG400007405, PGSC0003DMG400007520, PGSC0003DMG400007543, PGSC0003DMG400007581, PGSC0003DMG400007595, PGSC0003DMG400007657, PGSC0003DMG400007682, PGSC0003DMG400007712, PGSC0003DMG400007719, PGSC0003DMG400007903, PGSC0003DMG400007966, PGSC0003DMG400008034, PGSC0003DMG400008182, PGSC0003DMG400008254, PGSC0003DMG400008308, PGSC0003DMG400008314, PGSC0003DMG400008529, PGSC0003DMG400008566,
PGSC0003DMG400008664, PGSC0003DMG400009128, PGSC0003DMG400009211, PGSC0003DMG400009299, PGSC0003DMG400009353, PGSC0003DMG400009379, PGSC0003DMG400009446, PGSC0003DMG400009611, PGSC0003DMG400009786, PGSC0003DMG400009957, PGSC0003DMG400010166, PGSC0003DMG400010370, PGSC0003DMG400010420, PGSC0003DMG400010477, PGSC0003DMG400010503, PGSC0003DMG400010637, PGSC0003DMG400010655, PGSC0003DMG400010789, PGSC0003DMG400010833, PGSC0003DMG400010836, PGSC0003DMG400010880, PGSC0003DMG400010895, PGSC0003DMG400010986, PGSC0003DMG400011013, PGSC0003DMG400011049,
PGSC0003DMG400011057, PGSC0003DMG400011187, PGSC0003DMG400011207, PGSC0003DMG400011258, PGSC0003DMG400011284, PGSC0003DMG400011414, PGSC0003DMG400011453, PGSC0003DMG400011523, PGSC0003DMG400011632, PGSC0003DMG400011682, PGSC0003DMG400011898, PGSC0003DMG400011900, PGSC0003DMG400011957, PGSC0003DMG400011971, PGSC0003DMG400012012, PGSC0003DMG400012243, PGSC0003DMG400012278, PGSC0003DMG400012494, PGSC0003DMG400012562, PGSC0003DMG400012654, PGSC0003DMG400012722, PGSC0003DMG400012793, PGSC0003DMG400012800, PGSC0003DMG400013098, PGSC0003DMG400013239,
PGSC0003DMG400013296, PGSC0003DMG400013330, PGSC0003DMG400013381, PGSC0003DMG400013541, PGSC0003DMG400013679, PGSC0003DMG400013683, PGSC0003DMG400013714, PGSC0003DMG400013716, PGSC0003DMG400013977, PGSC0003DMG400013984, PGSC0003DMG400014007, PGSC0003DMG400014039, PGSC0003DMG400014169, PGSC0003DMG400014229, PGSC0003DMG400014230, PGSC0003DMG400014307, PGSC0003DMG400014308, PGSC0003DMG400014372, PGSC0003DMG400014473, PGSC0003DMG400014538, PGSC0003DMG400014548, PGSC0003DMG400014595, PGSC0003DMG400014616, PGSC0003DMG400014699, PGSC0003DMG400014774,
PGSC0003DMG400014815, PGSC0003DMG400014878, PGSC0003DMG400014949, PGSC0003DMG400015229, PGSC0003DMG400015361, PGSC0003DMG400015513, PGSC0003DMG400015640, PGSC0003DMG400015692, PGSC0003DMG400015727, PGSC0003DMG400015734, PGSC0003DMG400015842, PGSC0003DMG400015844, PGSC0003DMG400015971, PGSC0003DMG400016144, PGSC0003DMG400016271, PGSC0003DMG400016448, PGSC0003DMG400016467, PGSC0003DMG400016468, PGSC0003DMG400016497, PGSC0003DMG400016539, PGSC0003DMG400016712, PGSC0003DMG400016774, PGSC0003DMG400016826, PGSC0003DMG400017238, PGSC0003DMG400017381,
PGSC0003DMG400017527, PGSC0003DMG400017673, PGSC0003DMG400017833, PGSC0003DMG400017935, PGSC0003DMG400017968, PGSC0003DMG400018071, PGSC0003DMG400018078, PGSC0003DMG400018166, PGSC0003DMG400018227, PGSC0003DMG400018284, PGSC0003DMG400018378, PGSC0003DMG400018399, PGSC0003DMG400018474, PGSC0003DMG400018480, PGSC0003DMG400018572, PGSC0003DMG400018591, PGSC0003DMG400018653, PGSC0003DMG400018865, PGSC0003DMG400018920, PGSC0003DMG400019158, PGSC0003DMG400019235, PGSC0003DMG400019315, PGSC0003DMG400019410, PGSC0003DMG400019471, PGSC0003DMG400019509,
PGSC0003DMG400019566, PGSC0003DMG400019619, PGSC0003DMG400019673, PGSC0003DMG400019688, PGSC0003DMG400019819, PGSC0003DMG400019831, PGSC0003DMG400019840, PGSC0003DMG400019853, PGSC0003DMG400020244, PGSC0003DMG400020352, PGSC0003DMG400020525, PGSC0003DMG400020542, PGSC0003DMG400020553, PGSC0003DMG400020851, PGSC0003DMG400020866, PGSC0003DMG400020867, PGSC0003DMG400020936, PGSC0003DMG400020951, PGSC0003DMG400021177, PGSC0003DMG400021187, PGSC0003DMG400021215, PGSC0003DMG400021384, PGSC0003DMG400021388, PGSC0003DMG400021431, PGSC0003DMG400021440,
PGSC0003DMG400021459, PGSC0003DMG400021465, PGSC0003DMG400021571, PGSC0003DMG400021591, PGSC0003DMG400021638, PGSC0003DMG400021664, PGSC0003DMG400021676, PGSC0003DMG400021728, PGSC0003DMG400021957, PGSC0003DMG400022163, PGSC0003DMG400022493, PGSC0003DMG400022546, PGSC0003DMG400022721, PGSC0003DMG400022731, PGSC0003DMG400022820, PGSC0003DMG400022875, PGSC0003DMG400022954, PGSC0003DMG400022988, PGSC0003DMG400023358, PGSC0003DMG400023516, PGSC0003DMG400023517, PGSC0003DMG400023521, PGSC0003DMG400023544, PGSC0003DMG400023551, PGSC0003DMG400023680,
PGSC0003DMG400023682, PGSC0003DMG400023742, PGSC0003DMG400023882, PGSC0003DMG400023964, PGSC0003DMG400023971, PGSC0003DMG400023980, PGSC0003DMG400024008, PGSC0003DMG400024017, PGSC0003DMG400024056, PGSC0003DMG400024071, PGSC0003DMG400024109, PGSC0003DMG400024111, PGSC0003DMG400024125, PGSC0003DMG400024146, PGSC0003DMG400024481, PGSC0003DMG400024629, PGSC0003DMG400024652, PGSC0003DMG400024711, PGSC0003DMG400024801, PGSC0003DMG400025001, PGSC0003DMG400025093, PGSC0003DMG400025160, PGSC0003DMG400025175, PGSC0003DMG400025227, PGSC0003DMG400025262,
PGSC0003DMG400025299, PGSC0003DMG400025599, PGSC0003DMG400025618, PGSC0003DMG400025811, PGSC0003DMG400025889, PGSC0003DMG400025890, PGSC0003DMG400025977, PGSC0003DMG400026106, PGSC0003DMG400026291, PGSC0003DMG400026338, PGSC0003DMG400026344, PGSC0003DMG400026438, PGSC0003DMG400026473, PGSC0003DMG400026701, PGSC0003DMG400026865, PGSC0003DMG400026907, PGSC0003DMG400026941, PGSC0003DMG400027143, PGSC0003DMG400027253, PGSC0003DMG400027341, PGSC0003DMG400027368, PGSC0003DMG400027375, PGSC0003DMG400027385, PGSC0003DMG400027414, PGSC0003DMG400027475,
PGSC0003DMG400027508, PGSC0003DMG400027535, PGSC0003DMG400027764, PGSC0003DMG400027840, PGSC0003DMG400027997, PGSC0003DMG400028148, PGSC0003DMG400028187, PGSC0003DMG400028423, PGSC0003DMG400028431, PGSC0003DMG400028432, PGSC0003DMG400028444, PGSC0003DMG400028488, PGSC0003DMG400028493, PGSC0003DMG400028517, PGSC0003DMG400028533, PGSC0003DMG400028711, PGSC0003DMG400028728, PGSC0003DMG400028791, PGSC0003DMG400028946, PGSC0003DMG400029167, PGSC0003DMG400029220, PGSC0003DMG400029293, PGSC0003DMG400029380, PGSC0003DMG400029417, PGSC0003DMG400029475,
PGSC0003DMG400029489, PGSC0003DMG400029550, PGSC0003DMG400029555, PGSC0003DMG400029556, PGSC0003DMG400029614, PGSC0003DMG400029643, PGSC0003DMG400029647, PGSC0003DMG400029649, PGSC0003DMG400029898, PGSC0003DMG400029981, PGSC0003DMG400030044, PGSC0003DMG400030120, PGSC0003DMG400030181, PGSC0003DMG400030234, PGSC0003DMG400030413, PGSC0003DMG400030439, PGSC0003DMG400030561, PGSC0003DMG400030631, PGSC0003DMG400030665, PGSC0003DMG400030841, PGSC0003DMG400030919, PGSC0003DMG400031040, PGSC0003DMG400031102, PGSC0003DMG400031296, PGSC0003DMG400031427,
PGSC0003DMG400031486, PGSC0003DMG400031743, PGSC0003DMG400031788, PGSC0003DMG400032539, PGSC0003DMG400033576, PGSC0003DMG400033885, PGSC0003DMG400034436, PGSC0003DMG400034601, PGSC0003DMG400034648, PGSC0003DMG400034804, PGSC0003DMG400034900, PGSC0003DMG400035000, PGSC0003DMG400035100, PGSC0003DMG400035162, PGSC0003DMG400035350, PGSC0003DMG400035494, PGSC0003DMG400035682, PGSC0003DMG400035689, PGSC0003DMG400035712, PGSC0003DMG400035827, PGSC0003DMG400035911, PGSC0003DMG400035967, PGSC0003DMG400036402, PGSC0003DMG400036466, PGSC0003DMG400036512,
PGSC0003DMG400036567, PGSC0003DMG400036865, PGSC0003DMG400037080, PGSC0003DMG400037222, PGSC0003DMG400037298, PGSC0003DMG400037318, PGSC0003DMG400037466, PGSC0003DMG400037485, PGSC0003DMG400037547, PGSC0003DMG400037563, PGSC0003DMG400037643, PGSC0003DMG400037685, PGSC0003DMG400037844, PGSC0003DMG400037913, PGSC0003DMG400037990, PGSC0003DMG400038059, PGSC0003DMG400038229, PGSC0003DMG400038293, PGSC0003DMG400038427, PGSC0003DMG400038772, PGSC0003DMG400038819, PGSC0003DMG400038860, PGSC0003DMG400039107, PGSC0003DMG400039195, PGSC0003DMG400039358,
PGSC0003DMG400039454, PGSC0003DMG400039481, PGSC0003DMG400039501, PGSC0003DMG400039560, PGSC0003DMG400039739, PGSC0003DMG400039780, PGSC0003DMG400040134, PGSC0003DMG400040211, PGSC0003DMG400040275, PGSC0003DMG400040449, PGSC0003DMG400040598, PGSC0003DMG400040671, PGSC0003DMG400040922, PGSC0003DMG400040974, PGSC0003DMG400041025, PGSC0003DMG400041221, PGSC0003DMG400041241, PGSC0003DMG400041499, PGSC0003DMG400041518, PGSC0003DMG400041601, PGSC0003DMG400041675, PGSC0003DMG400041755, PGSC0003DMG400042114, PGSC0003DMG400042244, PGSC0003DMG400042373,
PGSC0003DMG400042388, PGSC0003DMG400042420, PGSC0003DMG400042702, PGSC0003DMG400042837, PGSC0003DMG400042874, PGSC0003DMG400043257, PGSC0003DMG400043294, PGSC0003DMG400043582, PGSC0003DMG400043612, PGSC0003DMG400043638, PGSC0003DMG400043771, PGSC0003DMG400043950, PGSC0003DMG400044032, PGSC0003DMG400044073, PGSC0003DMG400044093, PGSC0003DMG400044131, PGSC0003DMG400044283, PGSC0003DMG400044383, PGSC0003DMG400044422, PGSC0003DMG400044461, PGSC0003DMG400044563, PGSC0003DMG400044606, PGSC0003DMG400044673, PGSC0003DMG400045015, PGSC0003DMG400045070,
PGSC0003DMG400045327, PGSC0003DMG400045354, PGSC0003DMG400045504, PGSC0003DMG400045709, PGSC0003DMG400046244, PGSC0003DMG400046279, PGSC0003DMG400046528, PGSC0003DMG400046587, PGSC0003DMG400046631, PGSC0003DMG400046826, PGSC0003DMG400046998, PGSC0003DMG400047053, PGSC0003DMG400047102, PGSC0003DMG400047323, PGSC0003DMG401000567, PGSC0003DMG401000617, PGSC0003DMG401001693, PGSC0003DMG401002421, PGSC0003DMG401005306, PGSC0003DMG401007428, PGSC0003DMG401007888, PGSC0003DMG401011794, PGSC0003DMG401014520, PGSC0003DMG401015935, PGSC0003DMG401018599,
PGSC0003DMG401018705, PGSC0003DMG401019176, PGSC0003DMG401021981, PGSC0003DMG401023109, PGSC0003DMG401024074, PGSC0003DMG401026306, PGSC0003DMG401027394, PGSC0003DMG401028370, PGSC0003DMG401029578, PGSC0003DMG401033568, PGSC0003DMG402000524, PGSC0003DMG402002635, PGSC0003DMG402003893, PGSC0003DMG402004755, PGSC0003DMG402004944, PGSC0003DMG402005306, PGSC0003DMG402005570, PGSC0003DMG402005726, PGSC0003DMG402007810, PGSC0003DMG402009305, PGSC0003DMG402011001, PGSC0003DMG402012435, PGSC0003DMG402013505, PGSC0003DMG402013921, PGSC0003DMG402016456,
PGSC0003DMG402017902, PGSC0003DMG402018740, PGSC0003DMG402019771, PGSC0003DMG402020927, PGSC0003DMG402021841, PGSC0003DMG402022140, PGSC0003DMG402024074, PGSC0003DMG402026045, PGSC0003DMG402026387, PGSC0003DMG402028586, PGSC0003DMG402029739, PGSC0003DMG402029927, PGSC0003DMG402030236, PGSC0003DMG402030621, PGSC0003DMG402034311, PGSC0003DMG403000524, PGSC0003DMG403016979, PGSC0003DMG403025742, TYKY2

Regulon: PGSC0003DMG400003701 targets
